EMBL GEMs Desulfurobacterium thermolithotrophum DSM 11699: Nucleotide Metabolism
Organism: Desulfurobacterium thermolithotrophum DSM 11699
4 reactions and 4 genes.
The model file names no subsystems; reactions are grouped by the subsystem or pathway that their identifiers have in BiGG, VMH, KEGG or MetaCyc, so a group may be only a fragment of its pathway.

1. Adenylate kinase (Inorganic triphosphate), EC 2.7.4.3
   AMP + Inorganic triphosphate <=> ADP + Diphosphate  (cytosol)
   Genes: WP_013637831.1

2. CMP deaminase, EC 3.5.4.12
   CMP + H+ + H2O => Ammonium + UMP  (cytosol)
   Genes: WP_013638321.1

3. CTP synthase  NH3, EC 6.3.4.2
   ATP + Ammonium + UTP => ADP + CTP + 2 H+ + Phosphate  (cytosol)
   Genes: WP_013638323.1

4. 5-Methylcytosine aminohydrolase, EC 3.5.4.1
   H+ + H2O + 5-Methylcytosine <=> Ammonium + Thymine  (cytosol)
   Genes: WP_013639044.1